Organism: Chara braunii

Inferred computationally, by protein orthology, from the curated rice pathway; names of forms and residue numbers follow that pathway's proteins.

Steps in order, forming a cycle whose starting point here is arbitrary:

Step 1: oxaloacetate + acetyl-CoA + H2O => citrate + CoA-SH
Reaction: OA + Ac-CoA + H2O → CIT + CoA-SH
Takes place in: mitochondrial matrix
Catalyst: CBR_g11008, obsolete citrate (Si)-synthase activity (EC 2.3.3.1)
Where:
  OA = oxaloacetate(2-)
  Ac-CoA = acetyl-CoA(4-)
  CIT = citrate(3-)
  CoA-SH = coenzyme A(4-)
Follows, from another pathway: pyruvate + CoA-SH + NAD+ => acetyl-CoA + CO2 + NADH + H+
Next: step 2

Step 2: citrate <=> isocitrate
Reaction: CIT → ISCIT
Takes place in: mitochondrial matrix
Catalyst: CBR_g776, aconitate hydratase activity (EC 4.2.1.3)
Where:
  ISCIT = D-threo-isocitrate(3-)
Next: step 3

Step 3: isocitrate + NAD+ => 2-oxoglutarate + CO2 + NADH + H+
Reaction: ISCIT + NAD+ → 2OG + CO2 + NADH + H+
Takes place in: mitochondrial matrix
Catalyst: IDH (NAD) complex, isocitrate dehydrogenase (NAD+) activity (EC 1.1.1.41)
Where:
  2OG = 2-oxoglutarate(2-)
  IDH (NAD) complex = complex of CBR_g35041, CBR_g38082
Next: step 4

Step 4: 2-oxoglutarate + coA-SH + NAD+ => succinyl-CoA + CO2 + NADH + H+
Reaction: 2OG + CoA-SH + NAD+ → SUCC-CoA + CO2 + NADH + H+
Takes place in: mitochondrial matrix
Catalyst: OGDH complex, obsolete oxoglutarate dehydrogenase (NAD+) activity (EC 1.2.1.105)
Where:
  SUCC-CoA = succinyl-CoA(5-)
  OGDH complex = complex of Ghost homologue of 2-oxoglutarate dehydrogenase E1 component, CBR_g40253, Homologues of LPDE3-1 (LOC_OS01G22520.1)
  Homologues of LPDE3-1 (LOC_OS01G22520.1) = any of LPDE3-1 (LOC_OS01G22520.1) (CBR_g50308), LPDE3-1 (LOC_OS01G22520.1) (CBR_g32221)
Next: step 5

Step 5: succinyl-CoA + ADP + orthophosphate => succinate + ATP + CoA-SH
Reaction: SUCC-CoA + ADP + Pi → SUCCA + ATP + CoA-SH
Takes place in: mitochondrial matrix
Catalyst: SCS dimer, succinate-CoA ligase (ADP-forming) activity (EC 6.2.1.5)
Where:
  SUCCA = succinate(2-)
  SCS dimer = complex of CBR_g3058, CBR_g26489
Next: step 6

Step 6: succinate + ubiquinone => fumarate + ubiquinol
Reaction: SUCCA [mitochondrial matrix] + CoQ [mitochondrial inner membrane] → FUMA [mitochondrial matrix] + QH2 [mitochondrial inner membrane]
Catalyst: SDH complex [mitochondrial inner membrane], succinate dehydrogenase (quinone) activity (EC 1.3.5.1)
Where:
  CoQ = coenzyme Q10
  FUMA = fumarate(2-)
  QH2 = ubiquinol
  SDH complex = complex of CBR_g31678, Ghost homologue of SDH2 subunits, Ghost homologue of SDH3 subunits, Ghost homologue of SDH4 (LOC_Os01g70980)
Next: step 7

Step 7: fumarate + H2O <=> malate
Reaction: FUMA + H2O → MAL
Takes place in: mitochondrial matrix
Catalyst: CBR_g26174, fumarate hydratase activity (EC 4.2.1.2)
Where:
  MAL = (S)-malate(2-)
Next: step 8, step 9

Step 8: malate + NAD+ <=> oxaloacetate + NADH + H+
Reaction: MAL + NAD+ → OA + NADH + H+
Takes place in: mitochondrial matrix
Catalyst: CBR_g1023, L-malate dehydrogenase (NAD+) activity (EC 1.1.1.37)
Next: step 1

Step 9: MAL [mitochondrial matrix]->PYR [mitochondrial matrix]
Reaction: MAL + NAD+ → PYR + NADH + H+ + CO2
Takes place in: mitochondrial matrix
Catalyst: Homologues of Malate dehydrogenase (decarboxylating) (LOC_Os10g35960), malate dehydrogenase (decarboxylating) (NAD+) activity (EC 1.1.1.39)
Where:
  PYR = pyruvate
  Homologues of Malate dehydrogenase (decarboxylating) (LOC_Os10g35960) = any of CBR_g3306, CBR_g17566

Participating genes (14): CBR_g1023, CBR_g11008, CBR_g17566, CBR_g26174, CBR_g26489, CBR_g3058, CBR_g31678, CBR_g32221, CBR_g3306, CBR_g35041, CBR_g38082, CBR_g40253, CBR_g50308, CBR_g776

Name of the pathway: TCA cycle (plant)
Plant Reactome R-CBA-1119533; GO: tricarboxylic acid cycle (GO:0006099)

Part of: Generation of precursor metabolites and energy